Adenosylcobalamin biosynthesis in Bradyrhizobium erythrophlei

Class: Cofactor biosynthesis. Proteins placed by automatic annotation (unreviewed entries).

Sub-pathway: adenosylcobalamin from cob(II)yrinate a,c-diamide
Step 2 of 7: corrinoid adenosyltransferase (EC 2.5.1.17). Genes: SAMN05444170_3693 (A0A1M7U663)
  2 cob(II)alamin + reduced [electron-transfer flavoprotein] + 2 ATP = 2 adenosylcob(III)alamin + 2 triphosphate + oxidized [electron-transfer flavoprotein] + 3 H(+) [RHEA:28671]
  2 cob(II)yrinate a,c diamide + reduced [electron-transfer flavoprotein] + 2 ATP = 2 adenosylcob(III)yrinate a,c-diamide + 2 triphosphate + oxidized [electron-transfer flavoprotein] + 3 H(+) [RHEA:11528]
